Organism: Chlamydomonas reinhardtii
Source: MapMan bin assignment (MapMan 3, JGI v5.5)

Genes assigned to this bin (1):
- CHLRE_02g095045v5 (uncharacterized protein)

MapMan bin: development > unspecified;RNA > regulation of transcription > PHD finger transcription factor
Parent bin: development > unspecified;RNA > regulation of transcription
